One subsystem of cokagem C.okamuranus carotenoid curated, a genome-scale metabolic model of Cladosiphon okamuranus: 4 reactions and 22 genes.

1. long-chain fatty acid-CoA ligase
   a long-chain fatty acid + CoA + ATP -> a long-chain acyl-CoA + diphosphate + AMP  (cytosol)
   Genes: (g7072.t1) or (g16711.t1) or (g17549.t1) or (g10473.t1) or (g7800.t1)

2. 1-acylglycerophosphocholine O-acyltransferase
   an acyl-CoA + a 1-acyl-sn-glycero-3-phosphocholine <-> a phosphatidylcholine + CoA  (cytosol)
   Genes: (g10000.t1) or (g4327.t1) or (g16585.t1) or (g6168.t1) or (g9473.t1)

3. phosphatidylcholine 1-acylhydrolase
   a phosphatidylcholine + H2O -> H+ + a 2-acyl 1-lyso-phosphatidylcholine + a fatty acid  (cytosol)
   Genes: (g7956.t1) or (g16790.t1) or (g11777.t1) or (g10153.t1) or (g9583.t1)

4. phospholipase A2
   a phosphatidylcholine + H2O -> H+ + a 1-acyl-sn-glycero-3-phosphocholine + a fatty acid  (cytosol)
   Genes: (g4217.t1) or (g3953.t2) or (g3953.t1) or (g9180.t1) or (g14090.t1) or (g16790.t1) or (g8946.t1) or (g6361.t1)

Genes: g10000.t1, g4327.t1, g16585.t1, g6168.t1, g9473.t1, g7956.t1, g16790.t1, g11777.t1, g10153.t1, g9583.t1, g4217.t1, g3953.t2, g3953.t1, g9180.t1, g14090.t1, g8946.t1, g6361.t1, g7072.t1, g16711.t1, g17549.t1, g10473.t1, g7800.t1

Subsystem: phosphatidylcholine acyl editing